# Autophagy - other - Daphnia pulicaria
KEGG pathway dpz04136
Organism: Daphnia pulicaria (Eukaryotes > Animals > other Arthropods > Crustaceans)
Genes are placed on KEGG's reference pathway by orthology. The organism may not use every step.
Class: Cellular Processes > Transport and catabolism

[Interactions and regulation (reference wiring, genes placed by orthology)]
- raptor binds Tor.
- Tor binds Lst8.
- The complex of raptor + Tor + Lst8 inhibits the complex of Atg1 + 124338045 [ATG13] + Atg101 by phosphorylation.
- The complex of raptor + Tor + Lst8 activates Tap42.
- Tap42 activates mts.
- mts inhibits the complex of Atg1 + 124338045 [ATG13] + Atg101 by dephosphorylation.
- Atg1 activates 124338045 [ATG13].
- 124338045 [ATG13] binds Atg101.
- Pi3K59F activates 1-Phosphatidyl-D-myo-inositol by phosphorylation.
- Atg5 binds Atg12.
- Atg16 binds the complex of Atg12 + Atg5.
- The complex of Atg16 + Atg12 + Atg5 indirectly activates Atg8a.
- The complex of Atg16 + Atg12 + Atg5 activates Atg3.
- Atg3 activates Atg8a.
- Atg4b/Atg4a activates Atg8a.
- Atg4b/Atg4a inhibits the complex of Atg8a + Phosphatidylethanolamine.
- Atg7 activates Atg12 and Atg8a.

[Genes]
- raptor (124328833): regulatory-associated protein of mTOR-like [K07204]
- Tor (124342381): serine/threonine-protein kinase mTOR-like [K07203; EC 2.7.11.1]
- Lst8 (124336249): target of rapamycin complex subunit lst8-like [K08266]
- Atg1 (124312066): serine/threonine-protein kinase unc-51-like [K08269; EC 2.7.11.1]
- 124338045: autophagy-related protein 13-like [K08331]
- Atg101 (124315577): autophagy-related protein 101-like [K19730]
- Tap42 (124343422): immunoglobulin-binding protein 1b-like [K17606]
- mts (124336360): serine/threonine-protein phosphatase 2A catalytic subunit alpha isoform [K04382; EC 3.1.3.16]
- Atg9 (124329041): autophagy-related protein 9A-like [K17907]
- 124340773: autophagy-related protein 2 homolog A-like isoform X1 [K17906]
- Atg18a (124311185): WD repeat domain phosphoinositide-interacting protein 2-like isoform X1 [K17908]
- Atg6 (124312620): beclin-1-like protein [K08334]
- Pi3K59F (124320816): phosphatidylinositol 3-kinase catalytic subunit type 3-like [K00914; EC 2.7.1.137]
- Vps15 (124349391): phosphoinositide 3-kinase regulatory subunit 4-like [K08333; EC 2.7.11.1]
- Atg12 (124337247): autophagy protein 12-like [K08336]
- Atg5 (124341950): autophagy protein 5-like [K08339]
- Atg16 (124349598): autophagy-related protein 16-1-like [K17890]
- Atg7 (124316181): ubiquitin-like modifier-activating enzyme ATG7 [K08337]
- Atg3 (124349038): ubiquitin-like-conjugating enzyme ATG3 [K08343]
- Atg8a (124343367): gamma-aminobutyric acid receptor-associated protein [K08341]
- Atg4b (124315422): cysteine protease ATG4C-like [K08342; EC 3.4.22.-]
- Atg4a (124350678): cysteine protease ATG4B-like [K08342; EC 3.4.22.-]
